AGORA2 Porphyromonas asaccharolytica PR426713P I: Pyruvate metabolism
Organism: Porphyromonas asaccharolytica PR426713P I
10 reactions and 12 genes.
Reactions are grouped by the subsystem they have in other AGORA2 strains.

reaction | equation | compartment | EC | gene rule | PMID
acetate kinase | Acetate + ATP <=> Acetyl phosphate + ADP | cytoplasm | 2.7.2.1 | HMPREF9294_RS04060 or WP_004331073.1 | -
phosphotransacetylase | Acetyl-CoA + phosphate <=> Acetyl phosphate + CoA | cytoplasm | 2.3.1.8 | HMPREF9294_RS04055 or WP_004331071.1 | -
(R)-Acetoin racemase | (R)-Acetoin <=> (S)-Acetoin | cytoplasm | - | HMPREF9294_RS03265 or WP_004330910.1 | -
alcohol dehydrogenase (glycerol) | D-Glyceraldehyde + H+ + NADH <=> Glycerol + NAD+ | cytoplasm | 1.1.1.1 | HMPREF9294_RS08370 | -
alcohol dehydrogenase (butanol) | butanol + NAD+ <=> Butanal + H+ + NADH | cytoplasm | 1.1.1.- | unknown gene and HMPREF9294_RS01530 | -
Hydroxyacylglutathione Hydrolase | H2O + (R)-S-lactoylglutathionate(1-) => Reduced glutathione + H+ + D-lactate | cytoplasm | 3.1.2.6 | HMPREF9294_RS04440 | -
S lactate acetaldehyde lyase formate forming | L-lactate => Acetaldehyde + Formate | cytoplasm | - | HMPREF9294_RS08315 | -
acetaldehyde dehydrogenase (acetylating) | Acetaldehyde + CoA + NAD+ <=> Acetyl-CoA + H+ + NADH | cytoplasm | 1.2.1.10 | HMPREF9294_RS08370 | -
Pyruvate-flavodoxin oxidoreductase (EC 1.2.7.-) | Acetyl-CoA + CO2 + Reduced ferredoxin <=> CoA + Oxidized ferredoxin + H+ + Pyruvate | cytoplasm | 1.2.7.1 | HMPREF9294_RS04585 | -
Malic Enzyme (NADP) | L-malate + NADP+ => CO2 + NADPH + Pyruvate | cytoplasm | 1.1.1.40 | HMPREF9294_RS04865 | -

Genes: HMPREF9294_RS08370, HMPREF9294_RS04060, WP_004331073.1, HMPREF9294_RS03265, WP_004330910.1, HMPREF9294_RS01530, HMPREF9294_RS04440, HMPREF9294_RS08315, HMPREF9294_RS04865, HMPREF9294_RS04585, HMPREF9294_RS04055, WP_004331071.1